Organism: Cucumis sativus L.
Source: MapMan bin assignment (PLAZA 5.0)

Genes assigned to this bin (2):
- CsaV3_6G041570
- CsaV3_6G034530

MapMan bin: Amino acid metabolism > degradation > branched-chain amino acid > branched-chain alpha-keto acid dehydrogenase complex > E1 2-oxoisovalerate dehydrogenase subcomplex > subunit alpha
Identifier: 4.2.7.2.1.1
Parent bin: Amino acid metabolism > degradation > branched-chain amino acid > branched-chain alpha-keto acid dehydrogenase complex > E1 2-oxoisovalerate dehydrogenase subcomplex
